# Lipid metabolism > phytosterol metabolism > phytosterol homeostasis > regulatory protein (HISE1)

Organism: Physcomitrium patens
Source: MapMan bin assignment (MapMan store resource 542)

Genes assigned to this bin (1):
- pp3c3_37820v3.1

Identifier: 5.5.5.1
Parent bin: Lipid metabolism > phytosterol metabolism > phytosterol homeostasis
